Glycolysis in Mycolicibacterium aromaticivorans JS19b1 = JCM 16368

Class: Carbohydrate degradation. Proteins placed by automatic annotation (unreviewed entries).

Sub-pathway: D-glyceraldehyde 3-phosphate and glycerone phosphate from D-glucose
Step 2 of 4: glucose-6-phosphate isomerase (EC 5.3.1.9). Genes: pgi (Y900_008400, A0A064CJJ5)
  alpha-D-glucose 6-phosphate = beta-D-fructose 6-phosphate [RHEA:11816]
Step 3 of 4: 6-phosphofructokinase (EC 2.7.1.11); tagatose-6-phosphate kinase (EC 2.7.1.144). Genes: pfkA (Y900_003995, A0A064CEL0)
  beta-D-fructose 6-phosphate + ATP = beta-D-fructose 1,6-bisphosphate + ADP + H(+) [RHEA:16109]
  D-tagatofuranose 6-phosphate + ATP = D-tagatofuranose 1,6-bisphosphate + ADP + H(+) [RHEA:12420]
Step 4 of 4: fructose-bisphosphate aldolase (EC 4.1.2.13). Genes: Y900_015850 (A0A064CII8)
  beta-D-fructose 1,6-bisphosphate = D-glyceraldehyde 3-phosphate + dihydroxyacetone phosphate [RHEA:14729]

Sub-pathway: D-glyceraldehyde 3-phosphate from glycerone phosphate
Step 1 of 1: triose-phosphate isomerase (EC 5.3.1.1). Genes: tpiA (Y900_000905, A0A064CA59)
  D-glyceraldehyde 3-phosphate = dihydroxyacetone phosphate [RHEA:18585]

Sub-pathway: pyruvate from D-glyceraldehyde 3-phosphate
Step 2 of 5: phosphoglycerate kinase (EC 2.7.2.3). Genes: pgk (Y900_000910, A0A064CAZ7)
  (2R)-3-phosphoglycerate + ATP = (2R)-3-phospho-glyceroyl phosphate + ADP [RHEA:14801]
Step 3 of 5: phosphoglycerate mutase (2,3-diphosphoglycerate-dependent) (EC 5.4.2.11); phosphoglycerate mutase (2,3-diphosphoglycerate-independent) (EC 5.4.2.12). Genes: gpmA (Y900_016695, A0A064CNY8)
  (2R)-2-phosphoglycerate = (2R)-3-phosphoglycerate [RHEA:15901]
Step 4 of 5: phosphopyruvate hydratase (EC 4.2.1.11). Genes: eno (Y900_027515, A0A064C9N0), eno (Y900_007820, A0A064CJA5)
  (2R)-2-phosphoglycerate = phosphoenolpyruvate + H2O [RHEA:10164]
Step 5 of 5: pyruvate kinase (EC 2.7.1.40). Genes: Y900_023815 (A0A064CMV7)
  pyruvate + ATP = phosphoenolpyruvate + ADP + H(+) [RHEA:18157]

Not placed at a step:
Other members. Genes: Y900_007335 (A0A064CJ06), Y900_023570 (A0A064CQB0)
